Organism: Juglans regia
Source: PlantRegMap
Method: promoter scan with the factor's binding motif, no further support

Genes with the motif in their promoter (1062):
WALNUT_00000024, WALNUT_00000037, WALNUT_00000057, WALNUT_00000072, WALNUT_00000114, WALNUT_00000137, WALNUT_00000159, WALNUT_00000193, WALNUT_00000213, WALNUT_00000230, WALNUT_00000277, WALNUT_00000287, WALNUT_00000306, WALNUT_00000364, WALNUT_00000365, WALNUT_00000399, WALNUT_00000411, WALNUT_00000421, WALNUT_00000450, WALNUT_00000455, WALNUT_00000495, WALNUT_00000524, WALNUT_00000550, WALNUT_00000551, WALNUT_00000560,
WALNUT_00000599, WALNUT_00000696, WALNUT_00000704, WALNUT_00000707, WALNUT_00000756, WALNUT_00000773, WALNUT_00000774, WALNUT_00000789, WALNUT_00000841, WALNUT_00000847, WALNUT_00000883, WALNUT_00000905, WALNUT_00000918, WALNUT_00000930, WALNUT_00000944, WALNUT_00000945, WALNUT_00000966, WALNUT_00000975, WALNUT_00000981, WALNUT_00001023, WALNUT_00001032, WALNUT_00001076, WALNUT_00001095, WALNUT_00001096, WALNUT_00001170,
WALNUT_00001177, WALNUT_00001189, WALNUT_00001216, WALNUT_00001233, WALNUT_00001248, WALNUT_00001281, WALNUT_00001283, WALNUT_00001396, WALNUT_00001434, WALNUT_00001458, WALNUT_00001471, WALNUT_00001489, WALNUT_00001496, WALNUT_00001558, WALNUT_00001567, WALNUT_00001576, WALNUT_00001627, WALNUT_00001657, WALNUT_00001693, WALNUT_00001732, WALNUT_00001744, WALNUT_00001748, WALNUT_00001807, WALNUT_00001837, WALNUT_00001856,
WALNUT_00001857, WALNUT_00001860, WALNUT_00001886, WALNUT_00001954, WALNUT_00001957, WALNUT_00001964, WALNUT_00001967, WALNUT_00001997, WALNUT_00002033, WALNUT_00002047, WALNUT_00002101, WALNUT_00002105, WALNUT_00002154, WALNUT_00002157, WALNUT_00002203, WALNUT_00002218, WALNUT_00002318, WALNUT_00002357, WALNUT_00002371, WALNUT_00002404, WALNUT_00002477, WALNUT_00002501, WALNUT_00002535, WALNUT_00002574, WALNUT_00002583,
WALNUT_00002711, WALNUT_00002727, WALNUT_00002805, WALNUT_00002833, WALNUT_00002841, WALNUT_00002866, WALNUT_00002876, WALNUT_00002889, WALNUT_00002891, WALNUT_00002897, WALNUT_00002899, WALNUT_00002924, WALNUT_00002943, WALNUT_00002996, WALNUT_00003113, WALNUT_00003195, WALNUT_00003209, WALNUT_00003260, WALNUT_00003284, WALNUT_00003315, WALNUT_00003318, WALNUT_00003334, WALNUT_00003348, WALNUT_00003365, WALNUT_00003370,
WALNUT_00003408, WALNUT_00003416, WALNUT_00003430, WALNUT_00003453, WALNUT_00003476, WALNUT_00003528, WALNUT_00003537, WALNUT_00003565, WALNUT_00003631, WALNUT_00003647, WALNUT_00003654, WALNUT_00003699, WALNUT_00003702, WALNUT_00003720, WALNUT_00003782, WALNUT_00003827, WALNUT_00003832, WALNUT_00003894, WALNUT_00003926, WALNUT_00003932, WALNUT_00003967, WALNUT_00003996, WALNUT_00004005, WALNUT_00004007, WALNUT_00004082,
WALNUT_00004083, WALNUT_00004084, WALNUT_00004088, WALNUT_00004095, WALNUT_00004134, WALNUT_00004145, WALNUT_00004160, WALNUT_00004163, WALNUT_00004177, WALNUT_00004191, WALNUT_00004220, WALNUT_00004241, WALNUT_00004249, WALNUT_00004308, WALNUT_00004312, WALNUT_00004316, WALNUT_00004401, WALNUT_00004473, WALNUT_00004484, WALNUT_00004529, WALNUT_00004533, WALNUT_00004540, WALNUT_00004594, WALNUT_00004596, WALNUT_00004597,
WALNUT_00004743, WALNUT_00004749, WALNUT_00004764, WALNUT_00004841, WALNUT_00004863, WALNUT_00005044, WALNUT_00005067, WALNUT_00005107, WALNUT_00005144, WALNUT_00005154, WALNUT_00005187, WALNUT_00005203, WALNUT_00005280, WALNUT_00005313, WALNUT_00005422, WALNUT_00005449, WALNUT_00005481, WALNUT_00005496, WALNUT_00005513, WALNUT_00005522, WALNUT_00005526, WALNUT_00005534, WALNUT_00005548, WALNUT_00005563, WALNUT_00005581,
WALNUT_00005618, WALNUT_00005625, WALNUT_00005649, WALNUT_00005755, WALNUT_00005795, WALNUT_00005802, WALNUT_00005815, WALNUT_00005849, WALNUT_00005943, WALNUT_00005987, WALNUT_00006009, WALNUT_00006056, WALNUT_00006106, WALNUT_00006109, WALNUT_00006128, WALNUT_00006157, WALNUT_00006278, WALNUT_00006289, WALNUT_00006309, WALNUT_00006318, WALNUT_00006322, WALNUT_00006325, WALNUT_00006390, WALNUT_00006494, WALNUT_00006533,
WALNUT_00006534, WALNUT_00006553, WALNUT_00006573, WALNUT_00006631, WALNUT_00006646, WALNUT_00006674, WALNUT_00006772, WALNUT_00006845, WALNUT_00006861, WALNUT_00006878, WALNUT_00006879, WALNUT_00006880, WALNUT_00007000, WALNUT_00007029, WALNUT_00007034, WALNUT_00007037, WALNUT_00007053, WALNUT_00007117, WALNUT_00007153, WALNUT_00007165, WALNUT_00007178, WALNUT_00007221, WALNUT_00007225, WALNUT_00007256, WALNUT_00007266,
WALNUT_00007275, WALNUT_00007285, WALNUT_00007314, WALNUT_00007340, WALNUT_00007348, WALNUT_00007462, WALNUT_00007482, WALNUT_00007495, WALNUT_00007544, WALNUT_00007586, WALNUT_00007617, WALNUT_00007666, WALNUT_00007691, WALNUT_00007716, WALNUT_00007771, WALNUT_00007828, WALNUT_00007836, WALNUT_00007890, WALNUT_00007963, WALNUT_00007982, WALNUT_00007984, WALNUT_00008014, WALNUT_00008023, WALNUT_00008024, WALNUT_00008046,
WALNUT_00008112, WALNUT_00008156, WALNUT_00008186, WALNUT_00008187, WALNUT_00008317, WALNUT_00008320, WALNUT_00008329, WALNUT_00008374, WALNUT_00008405, WALNUT_00008449, WALNUT_00008496, WALNUT_00008553, WALNUT_00008562, WALNUT_00008571, WALNUT_00008652, WALNUT_00008655, WALNUT_00008659, WALNUT_00008674, WALNUT_00008724, WALNUT_00008731, WALNUT_00008759, WALNUT_00008807, WALNUT_00008836, WALNUT_00008844, WALNUT_00008881,
WALNUT_00008892, WALNUT_00008896, WALNUT_00008931, WALNUT_00008938, WALNUT_00008956, WALNUT_00008969, WALNUT_00008975, WALNUT_00009017, WALNUT_00009047, WALNUT_00009050, WALNUT_00009066, WALNUT_00009150, WALNUT_00009233, WALNUT_00009289, WALNUT_00009300, WALNUT_00009314, WALNUT_00009326, WALNUT_00009342, WALNUT_00009347, WALNUT_00009350, WALNUT_00009372, WALNUT_00009384, WALNUT_00009396, WALNUT_00009413, WALNUT_00009447,
WALNUT_00009573, WALNUT_00009645, WALNUT_00009659, WALNUT_00009665, WALNUT_00009682, WALNUT_00009708, WALNUT_00009715, WALNUT_00009734, WALNUT_00009753, WALNUT_00009847, WALNUT_00009859, WALNUT_00009886, WALNUT_00009898, WALNUT_00009918, WALNUT_00009957, WALNUT_00009982, WALNUT_00009990, WALNUT_00010013, WALNUT_00010099, WALNUT_00010126, WALNUT_00010163, WALNUT_00010197, WALNUT_00010257, WALNUT_00010271, WALNUT_00010273,
WALNUT_00010341, WALNUT_00010358, WALNUT_00010378, WALNUT_00010421, WALNUT_00010424, WALNUT_00010507, WALNUT_00010578, WALNUT_00010613, WALNUT_00010622, WALNUT_00010624, WALNUT_00010639, WALNUT_00010668, WALNUT_00010684, WALNUT_00010701, WALNUT_00010757, WALNUT_00010760, WALNUT_00010827, WALNUT_00010842, WALNUT_00010866, WALNUT_00010890, WALNUT_00010929, WALNUT_00010938, WALNUT_00010941, WALNUT_00010951, WALNUT_00010958,
WALNUT_00010986, WALNUT_00011004, WALNUT_00011010, WALNUT_00011082, WALNUT_00011144, WALNUT_00011228, WALNUT_00011279, WALNUT_00011311, WALNUT_00011361, WALNUT_00011380, WALNUT_00011404, WALNUT_00011448, WALNUT_00011465, WALNUT_00011493, WALNUT_00011521, WALNUT_00011522, WALNUT_00011576, WALNUT_00011629, WALNUT_00011643, WALNUT_00011651, WALNUT_00011679, WALNUT_00011682, WALNUT_00011820, WALNUT_00011837, WALNUT_00011863,
WALNUT_00011879, WALNUT_00011888, WALNUT_00011944, WALNUT_00011962, WALNUT_00011966, WALNUT_00011967, WALNUT_00011969, WALNUT_00012007, WALNUT_00012019, WALNUT_00012086, WALNUT_00012206, WALNUT_00012226, WALNUT_00012242, WALNUT_00012328, WALNUT_00012352, WALNUT_00012384, WALNUT_00012442, WALNUT_00012444, WALNUT_00012454, WALNUT_00012457, WALNUT_00012458, WALNUT_00012465, WALNUT_00012512, WALNUT_00012551, WALNUT_00012565,
WALNUT_00012574, WALNUT_00012596, WALNUT_00012611, WALNUT_00012619, WALNUT_00012621, WALNUT_00012708, WALNUT_00012919, WALNUT_00012939, WALNUT_00012958, WALNUT_00012964, WALNUT_00012975, WALNUT_00012984, WALNUT_00013015, WALNUT_00013039, WALNUT_00013076, WALNUT_00013083, WALNUT_00013092, WALNUT_00013145, WALNUT_00013148, WALNUT_00013172, WALNUT_00013180, WALNUT_00013201, WALNUT_00013217, WALNUT_00013254, WALNUT_00013262,
WALNUT_00013277, WALNUT_00013304, WALNUT_00013319, WALNUT_00013327, WALNUT_00013347, WALNUT_00013400, WALNUT_00013426, WALNUT_00013431, WALNUT_00013479, WALNUT_00013489, WALNUT_00013523, WALNUT_00013531, WALNUT_00013573, WALNUT_00013592, WALNUT_00013600, WALNUT_00013685, WALNUT_00013687, WALNUT_00013723, WALNUT_00013724, WALNUT_00013739, WALNUT_00013769, WALNUT_00013776, WALNUT_00013840, WALNUT_00013841, WALNUT_00013892,
WALNUT_00013913, WALNUT_00013946, WALNUT_00013951, WALNUT_00014056, WALNUT_00014060, WALNUT_00014077, WALNUT_00014085, WALNUT_00014104, WALNUT_00014125, WALNUT_00014146, WALNUT_00014209, WALNUT_00014286, WALNUT_00014367, WALNUT_00014392, WALNUT_00014467, WALNUT_00014475, WALNUT_00014494, WALNUT_00014637, WALNUT_00014700, WALNUT_00014706, WALNUT_00014722, WALNUT_00014740, WALNUT_00014742, WALNUT_00014758, WALNUT_00014767,
WALNUT_00014782, WALNUT_00014805, WALNUT_00014807, WALNUT_00014823, WALNUT_00014869, WALNUT_00014880, WALNUT_00014903, WALNUT_00014906, WALNUT_00014928, WALNUT_00015009, WALNUT_00015084, WALNUT_00015085, WALNUT_00015201, WALNUT_00015210, WALNUT_00015242, WALNUT_00015248, WALNUT_00015267, WALNUT_00015283, WALNUT_00015284, WALNUT_00015291, WALNUT_00015348, WALNUT_00015370, WALNUT_00015422, WALNUT_00015432, WALNUT_00015446,
WALNUT_00015483, WALNUT_00015525, WALNUT_00015545, WALNUT_00015603, WALNUT_00015628, WALNUT_00015634, WALNUT_00015636, WALNUT_00015695, WALNUT_00015723, WALNUT_00015744, WALNUT_00015783, WALNUT_00015785, WALNUT_00015798, WALNUT_00015803, WALNUT_00015821, WALNUT_00015859, WALNUT_00015893, WALNUT_00015899, WALNUT_00015940, WALNUT_00015953, WALNUT_00015963, WALNUT_00016011, WALNUT_00016027, WALNUT_00016032, WALNUT_00016039,
WALNUT_00016110, WALNUT_00016129, WALNUT_00016145, WALNUT_00016147, WALNUT_00016225, WALNUT_00016244, WALNUT_00016251, WALNUT_00016263, WALNUT_00016268, WALNUT_00016321, WALNUT_00016340, WALNUT_00016427, WALNUT_00016465, WALNUT_00016474, WALNUT_00016560, WALNUT_00016567, WALNUT_00016571, WALNUT_00016575, WALNUT_00016625, WALNUT_00016630, WALNUT_00016632, WALNUT_00016647, WALNUT_00016750, WALNUT_00016789, WALNUT_00016851,
WALNUT_00016852, WALNUT_00016861, WALNUT_00016882, WALNUT_00016938, WALNUT_00016965, WALNUT_00016992, WALNUT_00017035, WALNUT_00017038, WALNUT_00017040, WALNUT_00017066, WALNUT_00017075, WALNUT_00017112, WALNUT_00017177, WALNUT_00017182, WALNUT_00017261, WALNUT_00017274, WALNUT_00017277, WALNUT_00017325, WALNUT_00017343, WALNUT_00017347, WALNUT_00017379, WALNUT_00017466, WALNUT_00017475, WALNUT_00017480, WALNUT_00017501,
WALNUT_00017516, WALNUT_00017532, WALNUT_00017542, WALNUT_00017552, WALNUT_00017567, WALNUT_00017597, WALNUT_00017645, WALNUT_00017669, WALNUT_00017675, WALNUT_00017722, WALNUT_00017756, WALNUT_00017763, WALNUT_00017790, WALNUT_00017835, WALNUT_00017851, WALNUT_00017854, WALNUT_00017897, WALNUT_00017930, WALNUT_00017937, WALNUT_00017943, WALNUT_00017955, WALNUT_00017959, WALNUT_00017971, WALNUT_00017975, WALNUT_00017998,
WALNUT_00018038, WALNUT_00018081, WALNUT_00018093, WALNUT_00018173, WALNUT_00018174, WALNUT_00018247, WALNUT_00018267, WALNUT_00018283, WALNUT_00018289, WALNUT_00018294, WALNUT_00018325, WALNUT_00018331, WALNUT_00018332, WALNUT_00018335, WALNUT_00018338, WALNUT_00018400, WALNUT_00018473, WALNUT_00018484, WALNUT_00018523, WALNUT_00018551, WALNUT_00018592, WALNUT_00018675, WALNUT_00018676, WALNUT_00018687, WALNUT_00018825,
WALNUT_00018866, WALNUT_00018870, WALNUT_00018885, WALNUT_00018893, WALNUT_00018907, WALNUT_00018954, WALNUT_00018955, WALNUT_00018982, WALNUT_00018984, WALNUT_00019010, WALNUT_00019058, WALNUT_00019062, WALNUT_00019140, WALNUT_00019142, WALNUT_00019182, WALNUT_00019184, WALNUT_00019186, WALNUT_00019190, WALNUT_00019205, WALNUT_00019212, WALNUT_00019226, WALNUT_00019261, WALNUT_00019265, WALNUT_00019274, WALNUT_00019275,
WALNUT_00019283, WALNUT_00019302, WALNUT_00019330, WALNUT_00019363, WALNUT_00019378, WALNUT_00019392, WALNUT_00019444, WALNUT_00019452, WALNUT_00019455, WALNUT_00019458, WALNUT_00019476, WALNUT_00019521, WALNUT_00019525, WALNUT_00019564, WALNUT_00019565, WALNUT_00019595, WALNUT_00019654, WALNUT_00019689, WALNUT_00019697, WALNUT_00019780, WALNUT_00019811, WALNUT_00019821, WALNUT_00019874, WALNUT_00019879, WALNUT_00019897,
WALNUT_00019902, WALNUT_00019918, WALNUT_00019924, WALNUT_00019959, WALNUT_00019962, WALNUT_00019997, WALNUT_00020000, WALNUT_00020002, WALNUT_00020036, WALNUT_00020038, WALNUT_00020058, WALNUT_00020090, WALNUT_00020099, WALNUT_00020121, WALNUT_00020143, WALNUT_00020161, WALNUT_00020198, WALNUT_00020204, WALNUT_00020224, WALNUT_00020237, WALNUT_00020239, WALNUT_00020246, WALNUT_00020263, WALNUT_00020266, WALNUT_00020269,
WALNUT_00020282, WALNUT_00020330, WALNUT_00020334, WALNUT_00020340, WALNUT_00020407, WALNUT_00020417, WALNUT_00020438, WALNUT_00020517, WALNUT_00020619, WALNUT_00020622, WALNUT_00020641, WALNUT_00020697, WALNUT_00020716, WALNUT_00020717, WALNUT_00020755, WALNUT_00020857, WALNUT_00020863, WALNUT_00020905, WALNUT_00020988, WALNUT_00021039, WALNUT_00021091, WALNUT_00021112, WALNUT_00021131, WALNUT_00021231, WALNUT_00021295,
WALNUT_00021301, WALNUT_00021318, WALNUT_00021337, WALNUT_00021339, WALNUT_00021437, WALNUT_00021574, WALNUT_00021584, WALNUT_00021588, WALNUT_00021659, WALNUT_00021721, WALNUT_00021765, WALNUT_00021786, WALNUT_00021887, WALNUT_00021916, WALNUT_00021978, WALNUT_00021980, WALNUT_00022012, WALNUT_00022201, WALNUT_00022291, WALNUT_00022296, WALNUT_00022311, WALNUT_00022387, WALNUT_00022392, WALNUT_00022433, WALNUT_00022443,
WALNUT_00022455, WALNUT_00022533, WALNUT_00022579, WALNUT_00022608, WALNUT_00022626, WALNUT_00022649, WALNUT_00022815, WALNUT_00022822, WALNUT_00022854, WALNUT_00022911, WALNUT_00022923, WALNUT_00022942, WALNUT_00022961, WALNUT_00022983, WALNUT_00022984, WALNUT_00023057, WALNUT_00023064, WALNUT_00023089, WALNUT_00023281, WALNUT_00023347, WALNUT_00023395, WALNUT_00023616, WALNUT_00023628, WALNUT_00023630, WALNUT_00023632,
WALNUT_00023637, WALNUT_00023648, WALNUT_00023649, WALNUT_00023653, WALNUT_00023679, WALNUT_00023699, WALNUT_00023723, WALNUT_00023732, WALNUT_00023739, WALNUT_00023756, WALNUT_00023762, WALNUT_00023773, WALNUT_00023803, WALNUT_00023808, WALNUT_00023827, WALNUT_00023867, WALNUT_00023901, WALNUT_00023902, WALNUT_00023909, WALNUT_00024018, WALNUT_00024096, WALNUT_00024121, WALNUT_00024137, WALNUT_00024156, WALNUT_00024171,
WALNUT_00024201, WALNUT_00024248, WALNUT_00024299, WALNUT_00024318, WALNUT_00024343, WALNUT_00024360, WALNUT_00024370, WALNUT_00024474, WALNUT_00024561, WALNUT_00024611, WALNUT_00024622, WALNUT_00024625, WALNUT_00024701, WALNUT_00024716, WALNUT_00024798, WALNUT_00024861, WALNUT_00024890, WALNUT_00024902, WALNUT_00024917, WALNUT_00024931, WALNUT_00024958, WALNUT_00024969, WALNUT_00024979, WALNUT_00025049, WALNUT_00025104,
WALNUT_00025117, WALNUT_00025143, WALNUT_00025158, WALNUT_00025180, WALNUT_00025203, WALNUT_00025204, WALNUT_00025254, WALNUT_00025259, WALNUT_00025318, WALNUT_00025388, WALNUT_00025421, WALNUT_00025487, WALNUT_00025517, WALNUT_00025643, WALNUT_00025655, WALNUT_00025662, WALNUT_00025799, WALNUT_00025800, WALNUT_00025850, WALNUT_00025852, WALNUT_00025865, WALNUT_00025867, WALNUT_00025869, WALNUT_00025916, WALNUT_00025920,
WALNUT_00025976, WALNUT_00025977, WALNUT_00025978, WALNUT_00025987, WALNUT_00026002, WALNUT_00026016, WALNUT_00026018, WALNUT_00026104, WALNUT_00026115, WALNUT_00026120, WALNUT_00026121, WALNUT_00026167, WALNUT_00026168, WALNUT_00026173, WALNUT_00026216, WALNUT_00026217, WALNUT_00026226, WALNUT_00026439, WALNUT_00026440, WALNUT_00026458, WALNUT_00026503, WALNUT_00026504, WALNUT_00026549, WALNUT_00026564, WALNUT_00026565,
WALNUT_00026577, WALNUT_00026585, WALNUT_00026599, WALNUT_00026601, WALNUT_00026605, WALNUT_00026677, WALNUT_00026716, WALNUT_00026721, WALNUT_00026726, WALNUT_00026738, WALNUT_00026775, WALNUT_00026806, WALNUT_00026821, WALNUT_00026835, WALNUT_00026845, WALNUT_00026857, WALNUT_00026870, WALNUT_00026936, WALNUT_00026938, WALNUT_00026958, WALNUT_00026962, WALNUT_00026976, WALNUT_00027040, WALNUT_00027042, WALNUT_00027119,
WALNUT_00027120, WALNUT_00027166, WALNUT_00027172, WALNUT_00027184, WALNUT_00027301, WALNUT_00027303, WALNUT_00027351, WALNUT_00027384, WALNUT_00027402, WALNUT_00027406, WALNUT_00027418, WALNUT_00027422, WALNUT_00027437, WALNUT_00027460, WALNUT_00027478, WALNUT_00027491, WALNUT_00027563, WALNUT_00027670, WALNUT_00027729, WALNUT_00027756, WALNUT_00027760, WALNUT_00027843, WALNUT_00027901, WALNUT_00027902, WALNUT_00027960,
WALNUT_00027970, WALNUT_00028025, WALNUT_00028034, WALNUT_00028065, WALNUT_00028095, WALNUT_00028165, WALNUT_00028192, WALNUT_00028196, WALNUT_00028219, WALNUT_00028226, WALNUT_00028276, WALNUT_00028315, WALNUT_00028327, WALNUT_00028359, WALNUT_00028452, WALNUT_00028498, WALNUT_00028555, WALNUT_00028629, WALNUT_00028742, WALNUT_00028773, WALNUT_00028786, WALNUT_00028794, WALNUT_00028832, WALNUT_00028893, WALNUT_00028905,
WALNUT_00028912, WALNUT_00028917, WALNUT_00029077, WALNUT_00029096, WALNUT_00029146, WALNUT_00029213, WALNUT_00029232, WALNUT_00029279, WALNUT_00029320, WALNUT_00029330, WALNUT_00029331, WALNUT_00029366, WALNUT_00029377, WALNUT_00029380, WALNUT_00029384, WALNUT_00029413, WALNUT_00029457, WALNUT_00029473, WALNUT_00029508, WALNUT_00029539, WALNUT_00029576, WALNUT_00029581, WALNUT_00029695, WALNUT_00029754, WALNUT_00029797,
WALNUT_00029849, WALNUT_00029876, WALNUT_00029908, WALNUT_00029994, WALNUT_00030040, WALNUT_00030042, WALNUT_00030059, WALNUT_00030099, WALNUT_00030138, WALNUT_00030143, WALNUT_00030162, WALNUT_00030167, WALNUT_00030199, WALNUT_00030216, WALNUT_00030246, WALNUT_00030273, WALNUT_00030354, WALNUT_00030366, WALNUT_00030418, WALNUT_00030468, WALNUT_00030484, WALNUT_00030496, WALNUT_00030501, WALNUT_00030534, WALNUT_00030578,
WALNUT_00030586, WALNUT_00030645, WALNUT_00030650, WALNUT_00030723, WALNUT_00030737, WALNUT_00030745, WALNUT_00030834, WALNUT_00030838, WALNUT_00030840, WALNUT_00030872, WALNUT_00030914, WALNUT_00030936, WALNUT_00030964, WALNUT_00030967, WALNUT_00030997, WALNUT_00031170, WALNUT_00031239, WALNUT_00031347, WALNUT_00031367, WALNUT_00031425, WALNUT_00031437, WALNUT_00031448, WALNUT_00031478, WALNUT_00031482, WALNUT_00031555,
WALNUT_00031615, WALNUT_00031651, WALNUT_00031664, WALNUT_00031771, WALNUT_00031773, WALNUT_00031836, WALNUT_00031960, WALNUT_00032003, WALNUT_00032015, WALNUT_00032046, WALNUT_00032193, WALNUT_00032265

Regulon: WALNUT_00014006 targets
